Organism: Zea mays
Source: MapMan bin assignment (PLAZA 5.0)

Genes assigned to this bin (13):
LOC100191610, LOC100192496, LOC100193185, LOC100273692, LOC100282499, LOC100282757, LOC100283610, LOC100283734, LOC103637127, LOC103639636, LOC103641344, LOC103655927, LOC542518

MapMan bin: Protein modification > phosphorylation > CMGC protein kinase superfamily > protein kinase (GSK)
Identifier: 18.4.3.4
Parent bin: Protein modification > phosphorylation > CMGC protein kinase superfamily
